CTP biosynthesis via de novo pathway in Palleronia abyssalis

Class: Pyrimidine metabolism. Proteins placed by automatic annotation (unreviewed entries).

Sub-pathway: UDP from UMP (UMPK route)
Step 1 of 1: UMP kinase (EC 2.7.4.22). Genes: pyrH (PAA8504_00129, A0A2R8BQ96)
  UMP + ATP = UDP + ADP [RHEA:24400]

Sub-pathway: CTP from UDP
Step 2 of 2: CTP synthase (glutamine hydrolyzing) (EC 6.3.4.2). Genes: pyrG (PAA8504_02641, A0A2R8BXF4)
  UTP + L-glutamine + ATP + H2O = CTP + L-glutamate + ADP + phosphate + 2 H(+) [RHEA:26426]
  UTP + NH4(+) + ATP = CTP + ADP + phosphate + 2 H(+) [RHEA:16597]
  L-glutamine + H2O = L-glutamate + NH4(+) [RHEA:15889]
